L-kynurenine degradation in Ruegeria pomeroyi DSS-3

Class: Amino-acid degradation. Proteins placed by automatic annotation (unreviewed entries).

Sub-pathway: L-alanine and anthranilate from L-kynurenine
Step 1 of 1: kynureninase (EC 3.7.1.3). Genes: kynU (SPO2824, Q5LPM4)
  3-hydroxy-L-kynurenine + H2O = 3-hydroxyanthranilate + L-alanine + H(+) [RHEA:25143]
  L-kynurenine + H2O = anthranilate + L-alanine + H(+) [RHEA:16813]
